D-ribose degradation in Celeribacter ethanolicus

Class: Carbohydrate metabolism. Proteins placed by automatic annotation (unreviewed entries).

Sub-pathway: D-ribose 5-phosphate from beta-D-ribopyranose
Step 2 of 2: ribokinase (EC 2.7.1.15). Genes: rbsK (CEW89_12845, A0A291GE77)
  D-ribose + ATP = D-ribose 5-phosphate + ADP + H(+) [RHEA:13697]
